# Motor proteins - Apis florea (little honeybee)
KEGG pathway aflr04814
Organism: Apis florea (little honeybee) (Eukaryotes > Animals > Insects > Hymenoptera)
Genes are placed on KEGG's reference pathway by orthology. The organism may not use every step.
Class: Cellular Processes > Cell motility

Genes
  DCTN1-p150 (100864000): dynactin subunit 1 isoform X2 [K04648]
  100866369: actin, clone 403-like [K05692]
  100866921: actin-5C [K05692]
  100872737: actin, muscle [K05692]
  100872857: actin, clone 205 [K05692]
  100864365: tubulin alpha-1 chain [K07374]
  100864610: tubulin alpha-1 chain-like [K07374]
  100867005: tubulin alpha chain-like [K07374]
  100867486: tubulin alpha chain-like [K07374]
  100868041: tubulin alpha-1C chain isoform X1 [K07374]
  100871971: tubulin alpha-1 chain-like isoform X1 [K07374]
  LOC100870583 (100870583): tubulin beta chain-like [K07375]
  LOC100870644 (100870644): tubulin beta chain-like [K07375]
  LOC100870768 (100870768): tubulin beta chain [K07375]
  LOC100871011 (100871011): tubulin beta [K07375]
  LOC116414309 (116414309): tubulin beta-1 chain [K07375]
  LOC100866947 (100866947): myosin-IIIb isoform X2 [K08834; EC 2.7.11.1]
  ninaC (100869340): neither inactivation nor afterpotential protein C [K08834; EC 2.7.11.1]
  zip (100868842): myosin heavy chain 9/10/11/14 [K10352]
  100863307: unconventional myosin-Ie [K10356]
  Myo31DF (100863737): LOW QUALITY PROTEIN: unconventional myosin ID [K10356]
  Myo61F (100865968): unconventional myosin IC isoform X2 [K10356]
  didum (100867468): LOW QUALITY PROTEIN: unconventional myosin-Va [K10357]
  jar (100871204): myosin VI [K10358]
  ck (100863869): myosin VIIa [K10359]
  100870108: myosin IX [K10360]
  Myo10A (100868215): myosin XV [K10361]
  LOC100864737 (100864737): myosin XVIII [K10362]
  cpa (100863938): F-actin-capping protein subunit alpha [K10364]
  cpb (100866010): F-actin-capping protein subunit beta [K10365]
  100864975: tropomyosin 2 [K10374]
  LOC100865989 (100865989): LOW QUALITY PROTEIN: tubulin gamma-2 chain [K10389]
  100871533: tubulin delta chain-like isoform X1 [K10390]
  100868659: tubulin epsilon chain isoform X1 [K10391]
  unc-104 (100866915): kinesin family member 1 [K10392]
  Klp10A (100871425): kinesin-like protein Klp10A isoform X1 [K10393]
  Klp64D (100868736): kinesin family member 3A [K10394]
  Klp3A (100869500): kinesin family member 4 [K10395]
  Khc (100863312): kinesin family member 5 (plus-end-directed kinesin ATPase) [K10396; EC 5.6.1.3]
  100868969: kinesin family member 6/9 [K10397]
  100867104: kinesin-like protein Klp61F isoform X1 [K10398]
  100872982: kinesin-like protein Klp61F isoform X1 [K10398]
  LOC100865844 (100865844): kinesin family member 12 [K10399]
  LOC100871536 (100871536): kinesin family member 18A [K10401]
  100871137: LOW QUALITY PROTEIN: kinesin-like protein KIF20B [K10402]
  LOC100863339 (100863339): kinesin family member 26 [K10404]
  100866372: LOW QUALITY PROTEIN: protein claret segregational [K10405; EC 5.6.1.4]
  Dhc93AB (100864439): dynein axonemal heavy chain [K10408]
  Dhc16F (100865074): dynein axonemal heavy chain [K10408]
  LOC100865658 (100865658): dynein axonemal heavy chain [K10408]
  Dhc1 (100865879): dynein axonemal heavy chain [K10408]
  LOC100865902 (100865902): dynein axonemal heavy chain [K10408]
  LOC100866391 (100866391): dynein axonemal heavy chain [K10408]
  Dhc62B (100867479): dynein axonemal heavy chain [K10408]
  LOC100867703 (100867703): dynein axonemal heavy chain [K10408]
  Dhc98D (100868034): dynein axonemal heavy chain [K10408]
  kl-3 (100872188): dynein axonemal heavy chain [K10408]
  Dnah3 (100872245): dynein axonemal heavy chain [K10408]
  kl-2 (100872541): dynein axonemal heavy chain [K10408]
  LOC105736352 (105736352): dynein axonemal heavy chain [K10408]
  100871910: dynein axonemal intermediate chain 1 [K10409]
  Dnali1 (100866214): dynein axonemal light intermediate chain 1 [K10410]
  LOC100868672 (100868672): dynein axonemal light chain 1 [K10411]
  LOC100869626 (100869626): dynein axonemal light chain 1 [K10411]
  100863872: dynein axonemal light chain 4 [K10412]
  Dhc64C (100871124): LOW QUALITY PROTEIN: dynein heavy chain, cytoplasmic [K10413]
  btv (100870724): LOW QUALITY PROTEIN: cytoplasmic dynein 2 heavy chain 1 [K10414]
  sw (100867033): cytoplasmic dynein 1 intermediate chain isoform X7 [K10415]
  Dlic (100866001): cytoplasmic dynein 1 light intermediate chain 2 isoform X1 [K10416]
  100869576: cytoplasmic dynein 2 light intermediate chain 1 isoform X1 [K10417]
  100864990: dynein light chain LC8-type [K10418]
  robl (100872472): dynein light chain roadblock-type [K10419]
  Dlc90F (100869486): dynein light chain Tctex-type 1/3 [K10420]
  DCTN2-p50 (100871721): dynactin subunit 2 [K10424]
  100872203: uncharacterized protein LOC100872203 [K10425]
  DCTN4-p62 (100871679): dynactin subunit 4 [K10426]
  100870105: dynactin subunit 5 [K10427]
  DCTN6-p27 (100868964): dynactin subunit 6 [K10428]
  100870606: LOW QUALITY PROTEIN: kinesin-related protein 4-like [K11498]
  100871295: LOW QUALITY PROTEIN: centromere-associated protein E-like [K11498]
  TpnT (100866756): troponin T, fast skeletal muscle [K12046]
  Mlc-c (100867327): myosin light chain 6 [K12751]
  sqh (100871935): myosin regulatory light chain 12 [K12757]
  hook (100869270): LOW QUALITY PROTEIN: protein Hook homolog 3 [K16536]
  Arp1 (100864847): beta-centractin [K16575]
  Arp10 (100868077): actin-related protein 10 isoform X1 [K16576]
  100871355: bicaudal D-related protein homolog [K16756]
  100868128: kinesin-like protein KIF23 isoform X1 [K17387]
  100870988: kinesin-like protein KIF23 isoform X1 [K17387]
  Mhc (100867575): myosin heavy chain 6/7 [K17751]
  LOC100863674 (100863674): kinesin family member 13 [K17914]
  LOC100869040 (100869040): kinesin family member 13 [K17914]
  neb (100863923): kinesin family member 14 [K17915]
  Klp98A (100873053): kinesin family member 16B [K17916]
  Klp68D (100863810): kinesin family member 3B [K20196]
  100866406: kinesin family member 17 [K20198]
  Klp31E (100864766): kinesin family member 21 [K24185]
  LOC100867260 (100867260): dynein axonemal intermediate chain 3 [K24722]
  LOC100870323 (100870323): dynein axonemal intermediate chain 4 [K24723]
  Kap3 (100867614): kinesin-associated protein 3 [K25388]
